Fatty acids biosynthesis in Tropicibacter oceani YMD87

Genome GCF_029958925.1 (Alphaproteobacteria); 15 of 15 orthologous groups present.

- AccA, Acetyl-CoA carboxylase alpha subunit (COG0825; EC 6.4.1.2): QF118_RS05610 (WP_282301663.1, 320 aa)
- AccB, Biotin carboxyl carrier protein (COG0511): QF118_RS11275 (WP_282299160.1, 457 aa), QF118_RS18075 (WP_282300429.1, 165 aa)
- AccC, Biotin carboxylase (COG0439; EC 6.3.4.14): QF118_RS17685 (WP_282300356.1, 483 aa)
- AccD, Acetyl-CoA carboxylase beta subunit (COG0777; EC 6.4.1.2): QF118_RS01240 (WP_282300820.1, 311 aa)
- FabD, Malonyl CoA-acyl carrier protein transacylase (COG0331; EC 2.3.1.39): QF118_RS11005 (WP_282299108.1, 313 aa)
- FabH, 3-oxoacyl-[acyl-carrier-protein] synthase III (COG0332; EC 2.3.1.41;EC 2.3.1.180): QF118_RS02905 (WP_282301151.1, 316 aa), QF118_RS02935 (WP_282301157.1, 317 aa), QF118_RS06345 (WP_282301793.1, 372 aa), QF118_RS12500 (WP_282299387.1, 323 aa)
- FabG, 3-oxoacyl-[acyl-carrier-protein] reductase (COG1028; EC 1.1.1.100): QF118_RS00365 (WP_282300658.1, 263 aa), QF118_RS02135 (WP_282300996.1, 241 aa), QF118_RS02140 (WP_282300997.1, 246 aa), QF118_RS04250 (WP_282301405.1, 221 aa), QF118_RS04650 (WP_282301482.1, 240 aa), QF118_RS05350 (WP_282301612.1, 255 aa), QF118_RS07290 (WP_282301967.1, 266 aa), QF118_RS09185 (WP_282302322.1, 251 aa), QF118_RS09205 (WP_282302326.1, 253 aa), QF118_RS09245 (WP_282302334.1, 245 aa), QF118_RS09255 (WP_282302336.1, 240 aa), QF118_RS09315 (WP_282302348.1, 250 aa), QF118_RS10465 (WP_282299008.1, 253 aa), QF118_RS10840 (WP_282299078.1, 249 aa), QF118_RS11010 (WP_282299109.1, 245 aa), QF118_RS12285 (WP_282299347.1, 234 aa), QF118_RS12980 (WP_282299477.1, 257 aa), QF118_RS14090 (WP_282302483.1, 259 aa), QF118_RS15290 (WP_282299909.1, 247 aa), QF118_RS16200 (WP_282300082.1, 254 aa), QF118_RS17320 (WP_282300286.1, 255 aa), QF118_RS17920 (WP_282300400.1, 700 aa), QF118_RS18990 (WP_282302582.1, 247 aa)
- FabA, 3-hydroxymyristoyl/3-hydroxydecanoyl-[acyl carrier protein] dehydratase (COG0764; EC 4.2.1.59): QF118_RS07980 (WP_282302098.1, 169 aa), QF118_RS12775 (WP_282299438.1, 153 aa)
- FabI, Enoyl-[acyl-carrier-protein] reductase (COG0623; EC 1.3.1.9): QF118_RS07965 (WP_282302095.1, 262 aa), QF118_RS13425 (WP_282299556.1, 268 aa)
- FabB, 3-oxoacyl-[acyl-carrier-protein] synthase (COG0304; EC 2.3.1.41): QF118_RS07970 (WP_282302096.1, 409 aa), QF118_RS11890 (WP_282299271.1, 402 aa), QF118_RS15070 (WP_282299863.1, 420 aa)
- PaaJ, Acetyl-CoA acetyltransferase (COG0183; EC 2.3.1.9): QF118_RS00285 (WP_282300641.1, 390 aa), QF118_RS03575 (WP_282301277.1, 402 aa), QF118_RS03955 (WP_282301351.1, 392 aa), QF118_RS04655 (WP_282301483.1, 391 aa), QF118_RS08960 (WP_282302439.1, 403 aa)
- FadB, 3-hydroxyacyl-CoA dehydrogenase (COG1250; EC 1.1.1.35): QF118_RS06445 (WP_282301812.1, 291 aa), QF118_RS08940 (WP_282302278.1, 735 aa), QF118_RS10520 (WP_282299019.1, 685 aa), QF118_RS13475 (WP_282299566.1, 481 aa), QF118_RS17970 (WP_282300409.1, 653 aa)
- CaiD, Enoyl-CoA hydratase/carnithine racemase (COG1024; EC 4.2.1.17;EC 4.2.1.149): QF118_RS03620 (WP_282301285.1, 261 aa), QF118_RS03770 (WP_282301316.1, 258 aa), QF118_RS05335 (WP_282301609.1, 202 aa), QF118_RS08940 (WP_282302278.1, 735 aa), QF118_RS09170 (WP_282302319.1, 266 aa), QF118_RS10390 (WP_282298994.1, 261 aa), QF118_RS10490 (WP_282299013.1, 553 aa), QF118_RS10520 (WP_282299019.1, 685 aa), QF118_RS11410 (WP_282299185.1, 260 aa), QF118_RS14630 (WP_282299777.1, 258 aa), QF118_RS17970 (WP_282300409.1, 653 aa)
- CaiA, Acyl-CoA dehydrogenase (COG1960; EC 1.3.99.-): QF118_RS02920 (WP_282301154.1, 375 aa), QF118_RS04520 (WP_282301458.1, 566 aa), QF118_RS05535 (WP_282301649.1, 561 aa), QF118_RS08970 (WP_282302282.1, 377 aa), QF118_RS08980 (WP_282302284.1, 593 aa), QF118_RS10380 (WP_282298992.1, 386 aa), QF118_RS11370 (WP_282299178.1, 387 aa), QF118_RS12885 (WP_282302477.1, 407 aa), QF118_RS13930 (WP_282299652.1, 379 aa), QF118_RS18550 (WP_282300521.1, 411 aa)
- AcpP, Acyl carrier protein (COG0236): QF118_RS11015 (WP_282299110.1, 77 aa), QF118_RS11885 (WP_282299270.1, 86 aa), QF118_RS15520 (WP_282299956.1, 1248 aa), QF118_RS19430 (WP_282302645.1, 77 aa)
